Organism: Oncorhynchus tshawytscha. Proteins placed by automatic annotation (unreviewed entries).

Member: alpha-1,3-mannosyl-glycoprotein 2-beta-N-acetylglucosaminyltransferase (EC 2.4.1.101). Genes: MGAT1 (A0A8C8CHD5), ENSOTSG00005017944.2 (A0A8C8LSA5)
  N(4)-(alpha-D-Man-(1->3)-[alpha-D-Man-(1->3)-[alpha-D-Man-(1->6)]-alpha-D-Man-(1->6)]-beta-D-Man-(1->4)-beta-D-GlcNAc-(1->4)-beta-D-GlcNAc)-L-asparaginyl-[protein] (N-glucan mannose isomer 5A1,2) + UDP-N-acetyl-alpha-D-glucosamine = N(4)-{beta-D-GlcNAc-(1->2)-alpha-D-Man-(1->3)-[alpha-D-Man-(1->3)-[alpha-D-Man-(1->6)]-alpha-D-Man-(1->6)]-beta-D-Man-(1->4)-beta-D-GlcNAc-(1->4)-beta-D-GlcNAc}-L-asparaginyl-[protein] + UDP + H(+) [RHEA:11456]
Member: D-ribitol-5-phosphate cytidylyltransferase (EC 2.7.7.40). Genes: CRPPA (A0A8C8FM05)
  D-ribitol 5-phosphate + CTP + H(+) = CDP-L-ribitol + diphosphate [RHEA:12456]
  D-ribose 5-phosphate + CTP + H(+) = CDP-D-ribose + diphosphate [RHEA:53872]
  D-ribulose 5-phosphate + CTP + H(+) = CDP-D-ribulose + diphosphate [RHEA:53612]
Member: glycoprotein 6-alpha-L-fucosyltransferase (EC 2.4.1.68). Genes: LOC112250474 (A0A8C8CLJ8)
  N(4)-{beta-D-GlcNAc-(1->2)-alpha-D-Man-(1->3)-[beta-D-GlcNAc-(1->2)-alpha-D-Man-(1->6)]-beta-D-Man-(1->4)-beta-D-GlcNAc-(1->4)-beta-D-GlcNAc}-L-asparaginyl-[protein] + GDP-beta-L-fucose = an N(4)-{beta-D-GlcNAc-(1->2)-alpha-D-Man-(1->3)-[beta-D-GlcNAc-(1->2)-alpha-D-Man-(1->6)]-beta-D-Man-(1->4)-beta-D-GlcNAc-(1->4)-[alpha-L-Fuc-(1->6)]-beta-D-GlcNAc}-L-asparaginyl-[protein] + GDP + H(+) [RHEA:12985]
Member: UDP-N-acetylglucosamine--dolichyl-phosphate N-acetylglucosaminephosphotransferase (EC 2.7.8.15). Genes: DPAGT1 (A0A8C8EWT5)
  a di-trans,poly-cis-dolichyl phosphate + UDP-N-acetyl-alpha-D-glucosamine = an N-acetyl-alpha-D-glucosaminyl-diphospho-di-trans,poly-cis-dolichol + UMP [RHEA:13289]
Member: dolichyldiphosphatase (EC 3.6.1.43). Genes: DOLPP1 (A0A8C8FB41)
  a di-trans,poly-cis-dolichyl diphosphate + H2O = a di-trans,poly-cis-dolichyl phosphate + phosphate + H(+) [RHEA:14385]
Member: xylosylprotein 4-beta-galactosyltransferase (EC 2.4.1.133). Genes: B4GALT7 (A0A8C8F701)
  3-O-(beta-D-xylosyl)-L-seryl-[protein] + UDP-alpha-D-galactose = 3-O-(beta-D-galactosyl-(1->4)-beta-D-xylosyl)-L-seryl-[protein] + UDP + H(+) [RHEA:15297]
Member: N-acetylgalactosaminide beta-1,3-galactosyltransferase (EC 2.4.1.122). Genes: LOC112216358 (A0A8C8D2P9), LOC112235945 (A0A8C8GAP3), c1galt1lb (A0A8C8HVC4), ENSOTSG00005033638.2 (A0A8C8IYE1), c1galt1a (A0A8C8J4F5), LOC112229608 (A0A8C8J5T2)
  an N-acetyl-alpha-D-galactosaminyl derivative + UDP-alpha-D-galactose = a beta-D-galactosyl-(1->3)-N-acetyl-alpha-D-galactosaminyl derivative + UDP + H(+) [RHEA:15621]
Member: alpha-1,6-mannosyl-glycoprotein 6-beta-N-acetylglucosaminyltransferase (EC 2.4.1.155). Genes: LOC112223726 (A0A8C8CN51), MGAT5 (A0A8C8G7H3), MGAT5B (A0A8C8GF54), LOC112230118 (A0A8C8GUM7)
  N(4)-{beta-D-GlcNAc-(1->2)-[beta-D-GlcNAc-(1->4)]-alpha-D-Man-(1->3)-[beta-D-GlcNAc-(1->2)-alpha-D-Man-(1->6)]-beta-D-Man-(1->4)-beta-D-GlcNAc-(1->4)-beta-D-GlcNAc}-L-asparaginyl-[protein] + UDP-N-acetyl-alpha-D-glucosamine = N(4)-{beta-D-GlcNAc-(1->2)-[beta-D-GlcNAc-(1->4)]-alpha-D-Man-(1->3)-[beta-D-GlcNAc-(1->2)-[beta-D-GlcNAc-(1->6)]-alpha-D-Man-(1->6)]-beta-D-Man-(1->4)-beta-D-GlcNAc-(1->4)-beta-D-GlcNAc}-L-asparaginyl-[protein] + UDP + H(+) [RHEA:16921]
Member: dolichyl-phosphate-mannose--protein mannosyltransferase (EC 2.4.1.109). Genes: POMT2 (A0A8C8D3S9), POMT1 (A0A8C8JWR5)
  a di-trans,poly-cis-dolichyl beta-D-mannosyl phosphate + L-seryl-[protein] = 3-O-(alpha-D-mannosyl)-L-seryl-[protein] + a di-trans,poly-cis-dolichyl phosphate + H(+) [RHEA:17377]
  a di-trans,poly-cis-dolichyl beta-D-mannosyl phosphate + L-threonyl-[protein] = 3-O-(alpha-D-mannosyl)-L-threonyl-[protein] + a di-trans,poly-cis-dolichyl phosphate + H(+) [RHEA:53396]
Member: N-acetyllactosamine synthase (EC 2.4.1.90). Genes: B4GALT4 (A0A8C8D4J0), LOC112256274 (A0A8C8FIU8), si:dkey-199f5.8 (A0A8C8G4F8), B4GALT2 (A0A8C8GGZ9), LOC112231601 (A0A8C8HPC9), B4GALT1 (A0A8C8HY94)
  N-acetyl-D-glucosamine + UDP-alpha-D-galactose = beta-D-galactosyl-(1->4)-N-acetyl-D-glucosamine + UDP + H(+) [RHEA:17745]
Member: N-acetyllactosamine synthase (EC 2.4.1.90); neolactotriaosylceramide beta-1,4-galactosyltransferase (EC 2.4.1.275); beta-N-acetylglucosaminylglycopeptide beta-1,4-galactosyltransferase (EC 2.4.1.38). Genes: B4GALT3 (A0A8C8J3Q7)
  N-acetyl-D-glucosamine + UDP-alpha-D-galactose = beta-D-galactosyl-(1->4)-N-acetyl-D-glucosamine + UDP + H(+) [RHEA:17745]
  a beta-D-GlcNAc-(1->3)-beta-D-Gal-(1->4)-beta-D-Glc-(1<->1)-Cer(d18:1(4E)) + UDP-alpha-D-galactose = a neolactoside nLc4Cer(d18:1(4E)) + UDP + H(+) [RHEA:31499]
  an N-acetyl-beta-D-glucosaminyl derivative + UDP-alpha-D-galactose = a beta-D-galactosyl-(1->4)-N-acetyl-beta-D-glucosaminyl derivative + UDP + H(+) [RHEA:22932]
  a neolactoside IV(3)-beta-GlcNAc-nLc4Cer + UDP-alpha-D-galactose = a neolactoside nLc6Cer + UDP + H(+) [RHEA:62548]
  a beta-D-glucosylceramide + UDP-alpha-D-galactose = a beta-D-galactosyl-(1->4)-beta-D-glucosyl-(1<->1)-ceramide + UDP + H(+) [RHEA:62552]
Member: N-acetylglucosaminyl-proteoglycan 4-beta-glucuronosyltransferase (EC 2.4.1.225); glucuronosyl-N-acetylglucosaminyl-proteoglycan 4-alpha-N-acetylglucosaminyltransferase (EC 2.4.1.224). Genes: LOC112229926 (A0A8C8D6M8), LOC112264892 (A0A8C8DD08), LOC112217339 (A0A8C8G2B3), EXT1 (A0A8C8G4F5), LOC112264884 (A0A8C8HA79), LOC112229932 (A0A8C8HAB0)
  3-O-{alpha-D-GlcNAc-[(1->4)-beta-D-GlcA-(1->4)-alpha-D-GlcNAc](n)-(1->4)-beta-D-GlcA-(1->3)-beta-D-Gal-(1->3)-beta-D-Gal-(1->4)-beta-D-Xyl}-L-seryl-[protein] + UDP-alpha-D-glucuronate = 3-O-{[(1->4)-beta-D-GlcA-(1->4)-alpha-D-GlcNAc](n+1)-(1->4)-beta-D-GlcA-(1->3)-beta-D-Gal-(1->3)-beta-D-Gal-(1->4)-beta-D-Xyl}-L-seryl-[protein] + UDP + H(+) [RHEA:20908]
  3-O-{[(1->4)-beta-D-GlcA-(1->4)-alpha-D-GlcNAc](n)-(1->4)-beta-D-GlcA-(1->3)-beta-D-Gal-(1->3)-beta-D-Gal-(1->4)-beta-D-Xyl}-L-seryl-[protein] + UDP-N-acetyl-alpha-D-glucosamine = 3-O-{alpha-D-GlcNAc-[(1->4)-beta-D-GlcA-(1->4)-alpha-D-GlcNAc](n)-(1->4)-beta-D-GlcA-(1->3)-beta-D-Gal-(1->3)-beta-D-Gal-(1->4)-beta-D-Xyl}-L-seryl-[protein] + UDP + H(+) [RHEA:16213]
Member: dolichyl-phosphate beta-D-mannosyltransferase (EC 2.4.1.83). Genes: DPM1 (A0A8C8D4S7)
  a di-trans,poly-cis-dolichyl phosphate + GDP-alpha-D-mannose = a di-trans,poly-cis-dolichyl beta-D-mannosyl phosphate + GDP [RHEA:21184]
Member: dolichyl-diphosphooligosaccharide--protein glycotransferase (EC 2.4.99.18). Genes: STT3A (A0A8C8HWL1), STT3B (A0A8C8IG93)
  a di-trans,poly-cis-dolichyl diphosphooligosaccharide + L-asparaginyl-[protein] = N(4)-(oligosaccharide-(1->4)-N-acetyl-beta-D-glucosaminyl-(1->4)-N-acetyl-beta-D-glucosaminyl)-L-asparaginyl-[protein] + a di-trans,poly-cis-dolichyl diphosphate + H(+) [RHEA:22980]
Member: galactosylgalactosylxylosylprotein 3-beta-glucuronosyltransferase (EC 2.4.1.135). Genes: B3GAT1 (A0A8C8D403), B3GAT3 (A0A8C8EYR9), B3GAT2 (A0A8C8GE87)
  3-O-(beta-D-galactosyl-(1->3)-beta-D-galactosyl-(1->4)-beta-D-xylosyl)-L-seryl-[protein] + UDP-alpha-D-glucuronate = 3-O-(beta-D-GlcA-(1->3)-beta-D-Gal-(1->3)-beta-D-Gal-(1->4)-beta-D-Xyl)-L-seryl-[protein] + UDP + H(+) [RHEA:24168]
Member: GDP-Man:Man3GlcNAc2-PP-dolichol alpha-1,2-mannosyltransferase (EC 2.4.1.131). Genes: ALG11 (A0A8C8CGI7), CNGA4 (A0A8C8G7C2)
  an alpha-D-Man-(1->3)-[alpha-D-Man-(1->6)]-beta-D-Man-(1->4)-beta-D-GlcNAc-(1->4)-alpha-D-GlcNAc-diphospho-di-trans,poly-cis-dolichol + 2 GDP-alpha-D-mannose = an alpha-D-Man-(1->2)-alpha-D-Man-(1->2)-alpha-D-Man-(1->3)-[alpha-D-Man-(1->6)]-beta-D-Man-(1->4)-beta-D-GlcNAc-(1->4)-alpha-D-GlcNAc-diphospho-di-trans,poly-cis-dolichol + 2 GDP + 2 H(+) [RHEA:29523]
Member: dolichyl-P-Man:Man5GlcNAc2-PP-dolichol alpha-1,3-mannosyltransferase (EC 2.4.1.258). Genes: ALG3 (A0A8C8C7V7)
  an alpha-D-Man-(1->2)-alpha-D-Man-(1->2)-alpha-D-Man-(1->3)-[alpha-D-Man-(1->6)]-beta-D-Man-(1->4)-beta-D-GlcNAc-(1->4)-alpha-D-GlcNAc-diphospho-di-trans,poly-cis-dolichol + a di-trans,poly-cis-dolichyl beta-D-mannosyl phosphate = an alpha-D-Man-(1->2)-alpha-D-Man-(1->2)-alpha-D-Man-(1->3)-[alpha-D-Man-(1->3)-alpha-D-Man-(1->6)]-beta-D-Man-(1->4)-beta-D-GlcNAc-(1->4)-alpha-D-GlcNAc-diphospho-di-trans,poly-cis-dolichol + a di-trans,poly-cis-dolichyl phosphate + H(+) [RHEA:29527]
Member: dolichyl-P-Man:Man7GlcNAc2-PP-dolichol alpha-1,6-mannosyltransferase (EC 2.4.1.260). Genes: ALG12 (A0A8C8EV65)
  an alpha-D-Man-(1->2)-alpha-D-Man-(1->2)-alpha-D-Man-(1->3)-[alpha-D-Man-(1->2)-alpha-D-Man-(1->3)-alpha-D-Man-(1->6)]-beta-D-Man-(1->4)-beta-D-GlcNAc-(1->4)-alpha-D-GlcNAc-diphospho-di-trans,poly-cis-dolichol + a di-trans,poly-cis-dolichyl beta-D-mannosyl phosphate = an alpha-D-Man-(1->2)-alpha-D-Man-(1->2)-alpha-D-Man-(1->3)-[alpha-D-Man-(1->2)-alpha-D-Man-(1->3)-[alpha-D-Man-(1->6)]-alpha-D-Man-(1->6)]-beta-D-Man-(1->4)-beta-D-GlcNAc-(1->4)-alpha-D-GlcNAc-diphospho-di-trans,poly-cis-dolichol + a di-trans,poly-cis-dolichyl phosphate + H(+) [RHEA:29535]
Member: dolichyl-P-Glc:Man9GlcNAc2-PP-dolichol alpha-1,3-glucosyltransferase (EC 2.4.1.267). Genes: ALG6 (A0A8C8G8I8)
  an alpha-D-Man-(1->2)-alpha-D-Man-(1->2)-alpha-D-Man-(1->3)-[alpha-D-Man-(1->2)-alpha-D-Man-(1->3)-[alpha-D-Man-(1->2)-alpha-D-Man-(1->6)]-alpha-D-Man-(1->6)]-beta-D-Man-(1->4)-beta-D-GlcNAc-(1->4)-alpha-D-GlcNAc-diphospho-di-trans,poly-cis-dolichol + a di-trans,poly-cis-dolichyl beta-D-glucosyl phosphate = an alpha-D-Glc-(1->3)-alpha-D-Man-(1->2)-alpha-D-Man-(1->2)-alpha-D-Man-(1->3)-[alpha-D-Man-(1->2)-alpha-D-Man-(1->3)-[alpha-D-Man-(1->2)-alpha-D-Man-(1->6)]-alpha-D-Man-(1->6)]-beta-D-Man-(1->4)-beta-D-GlcNAc-(1->4)-alpha-D-GlcNAc-diphospho-di-trans,poly-cis-dolichol + a di-trans,poly-cis-dolichyl phosphate + H(+) [RHEA:30635]
Member: glucosylceramide beta-1,4-galactosyltransferase (EC 2.4.1.274). Genes: B4GALT6 (A0A8C8EU28), B4GALT5 (A0A8C8F624)
  a beta-D-glucosyl-(1<->1')-N-acylsphing-4-enine + UDP-alpha-D-galactose = a beta-D-Gal-(1->4)-beta-D-Glc-(1<->1)-Cer(d18:1(4E)) + UDP + H(+) [RHEA:31495]
Member: protein O-mannose beta-1,4-N-acetylglucosaminyltransferase (EC 2.4.1.312). Genes: POMGNT2 (A0A8C8D5W8)
  3-O-(alpha-D-mannosyl)-L-threonyl-[protein] + UDP-N-acetyl-alpha-D-glucosamine = 3-O-(N-acetyl-beta-D-glucosaminyl-(1->4)-alpha-D-mannosyl)-L-threonyl-[protein] + UDP + H(+) [RHEA:37663]
Member. Genes: B4GAT1 (A0A8C8CRI3)
  3-O-[beta-D-Xyl-(1->4)-Rib-ol-P-Rib-ol-P-3-beta-D-GalNAc-(1->3)-beta-D-GlcNAc-(1->4)-(O-6-P-alpha-D-Man)]-Thr-[protein] + UDP-alpha-D-glucuronate = 3-O-[beta-D-GlcA-(1->3)-beta-D-Xyl-(1->4)-Rib-ol-P-Rib-ol-P-3-beta-D-GalNAc-(1->3)-beta-D-GlcNAc-(1->4)-(O-6-P-alpha-D-Man)]-Thr-[protein] + UDP + H(+) [RHEA:46860]
Member: polypeptide N-acetylgalactosaminyltransferase (EC 2.4.1.41). Genes: GALNT2 (A0A8C8C9L8), GRHL1 (A0A8C8CV02), GALNT3 (A0A8C8CVY9), GALNT10 (A0A8C8CWX9), GALNTL6 (A0A8C8D1S6), GALNT11 (A0A8C8EPK1), GALNT14 (A0A8C8GWV0), GALNT6 (A0A8C8IBN4)
  L-threonyl-[protein] + UDP-N-acetyl-alpha-D-galactosamine = a 3-O-[N-acetyl-alpha-D-galactosaminyl]-L-threonyl-[protein] + UDP + H(+) [RHEA:52424]
  L-seryl-[protein] + UDP-N-acetyl-alpha-D-galactosamine = a 3-O-[N-acetyl-alpha-D-galactosaminyl]-L-seryl-[protein] + UDP + H(+) [RHEA:23956]
Member: ditrans,polycis-polyprenyl diphosphate synthase [(2E,6E)-farnesyl diphosphate specific] (EC 2.5.1.87). Genes: NUS1 (A0A8C8GI68)
  n isopentenyl diphosphate + (2E,6E)-farnesyl diphosphate = a di-trans,poly-cis-polyprenyl diphosphate + n diphosphate [RHEA:53008]
Member: dolichyl-phosphate-mannose--protein mannosyltransferase (EC 2.4.1.109). Genes: POMT2 (A0A8C8D3P6), POMT1 (A0A8C8JWD5)
  a di-trans,poly-cis-dolichyl beta-D-mannosyl phosphate + L-threonyl-[protein] = 3-O-(alpha-D-mannosyl)-L-threonyl-[protein] + a di-trans,poly-cis-dolichyl phosphate + H(+) [RHEA:53396]
  a di-trans,poly-cis-dolichyl beta-D-mannosyl phosphate + L-seryl-[protein] = 3-O-(alpha-D-mannosyl)-L-seryl-[protein] + a di-trans,poly-cis-dolichyl phosphate + H(+) [RHEA:17377]
Member: D-ribitol-5-phosphate cytidylyltransferase (EC 2.7.7.40). Genes: CRPPA (A0A8C8FLE6)
  D-ribose 5-phosphate + CTP + H(+) = CDP-D-ribose + diphosphate [RHEA:53872]
  D-ribitol 5-phosphate + CTP + H(+) = CDP-L-ribitol + diphosphate [RHEA:12456]
  D-ribulose 5-phosphate + CTP + H(+) = CDP-D-ribulose + diphosphate [RHEA:53612]
Member. Genes: POMGNT1 (A0A8C8F6M6)
  3-O-(alpha-D-mannosyl)-L-threonyl-[protein] + UDP-N-acetyl-alpha-D-glucosamine = 3-O-(N-acetyl-beta-D-glucosaminyl-(1->2)-alpha-D-mannosyl)-L-threonyl-[protein] + UDP + H(+) [RHEA:54128]
Member: 4-galactosyl-N-acetylglucosaminide 3-alpha-L-fucosyltransferase (EC 2.4.1.152). Genes: ENSOTSG00005009619.2 (A0A8C8D0D9)
  an N-acetyl-alpha-neuraminyl-(2->3)-beta-D-galactosyl-(1->4)-N-acetyl-beta-D-glucosaminyl derivative + GDP-beta-L-fucose = an alpha-Neu5Ac-(2->3)-beta-D-Gal-(1->4)-[alpha-L-Fuc-(1->3)]-beta-D-GlcNAc derivative + GDP + H(+) [RHEA:56076]
  a beta-D-galactosyl-(1->4)-N-acetyl-beta-D-glucosaminyl derivative + GDP-beta-L-fucose = a beta-D-galactosyl-(1->4)-[alpha-L-fucosyl-(1->3)]-N-acetyl-beta-D-glucosaminyl derivative + GDP + H(+) [RHEA:14257]
  a neolactoside nLc4Cer + GDP-beta-L-fucose = a neolactoside III(3)-alpha-Fuc-nLc4Cer + GDP + H(+) [RHEA:48376]
  an alpha-Neu5Ac-(2->3)-beta-D-Gal-(1->4)-beta-D-GlcNAc-(1->3)-beta-D-Gal-(1->4)-beta-D-GlcNAc derivative + GDP-beta-L-fucose = an alpha-Neu5Ac-(2->3)-beta-D-Gal-(1->4)-beta-D-GlcNAc-(1->3)-beta-D-Gal-(1->4)-[alpha-L-Fuc-(1->3)]-beta-D-GlcNAc derivative + GDP + H(+) [RHEA:68044]
  alpha-N-glycoloylneuraminosyl-(2->3)-beta-D-galactosyl-(1->4)-N-acetyl-beta-D-glucosaminyl-(1->3)-beta-D-galactosyl-(1->4)-N-acetyl-beta-D-glucosaminyl-(1->3)-beta-D-galactosyl-(1->4)-beta-D-glucosyl-(1<->1')-ceramide + GDP-beta-L-fucose = alpha-N-glycoloylneuraminosyl-(2->3)-beta-D-galactosyl-(1->4)-N-acetyl-beta-D-glucosaminyl-(1->3)-beta-D-galactosyl-(1->4)-[alpha-L-fucosyl-(1->3)]-N-acetyl-beta-D-glucosaminyl-(1->3)-beta-D-galactosyl-(1->4)-beta-D-glucosyl-(1<->1')-ceramide + GDP + H(+) [RHEA:48388]
  alpha-D-galactosyl-(1->3)-beta-D-galactosyl-(1->4)-N-acetyl-beta-D-glucosaminyl-(1->3)-beta-D-galactosyl-(1->4)-beta-D-glucosyl-(1<->1')-ceramide + GDP-beta-L-fucose = a neolactoside IV(3)-alpha-Gal,III(3)-alpha-Fuc-nLc4Cer + GDP + H(+) [RHEA:48380]
  beta-D-Gal-(1->4)-beta-D-GlcNAc-(1->3)-beta-D-Gal-(1->4)-D-Glc + GDP-beta-L-fucose = beta-D-Gal-(1->4)-[alpha-L-Fuc-(1->3)]-beta-D-GlcNAc-(1->3)-beta-D-Gal-(1->4)-D-Glc + GDP + H(+) [RHEA:77187]
  an alpha-L-Fuc-(1->2)-beta-D-Gal-(1->4)-beta-D-GlcNAc derivative + GDP-beta-L-fucose = an alpha-L-Fuc-(1->2)-beta-D-Gal-(1->4)-[alpha-L-Fuc-(1->3)]-beta-D-GlcNAc derivative + GDP + H(+) [RHEA:77191]
Member: 4-galactosyl-N-acetylglucosaminide 3-alpha-L-fucosyltransferase (EC 2.4.1.152). Genes: ENSOTSG00005002485.2 (A0A8C8C7P0), FUT9 (A0A8C8HJH5)
  an N-acetyl-alpha-neuraminyl-(2->3)-beta-D-galactosyl-(1->4)-N-acetyl-beta-D-glucosaminyl derivative + GDP-beta-L-fucose = an alpha-Neu5Ac-(2->3)-beta-D-Gal-(1->4)-[alpha-L-Fuc-(1->3)]-beta-D-GlcNAc derivative + GDP + H(+) [RHEA:56076]
  a beta-D-galactosyl-(1->4)-N-acetyl-beta-D-glucosaminyl derivative + GDP-beta-L-fucose = a beta-D-galactosyl-(1->4)-[alpha-L-fucosyl-(1->3)]-N-acetyl-beta-D-glucosaminyl derivative + GDP + H(+) [RHEA:14257]
  a neolactoside nLc4Cer + GDP-beta-L-fucose = a neolactoside III(3)-alpha-Fuc-nLc4Cer + GDP + H(+) [RHEA:48376]
  an alpha-Neu5Ac-(2->3)-beta-D-Gal-(1->4)-beta-D-GlcNAc-(1->3)-beta-D-Gal-(1->4)-beta-D-GlcNAc derivative + GDP-beta-L-fucose = an alpha-Neu5Ac-(2->3)-beta-D-Gal-(1->4)-beta-D-GlcNAc-(1->3)-beta-D-Gal-(1->4)-[alpha-L-Fuc-(1->3)]-beta-D-GlcNAc derivative + GDP + H(+) [RHEA:68044]
  alpha-N-glycoloylneuraminosyl-(2->3)-beta-D-galactosyl-(1->4)-N-acetyl-beta-D-glucosaminyl-(1->3)-beta-D-galactosyl-(1->4)-N-acetyl-beta-D-glucosaminyl-(1->3)-beta-D-galactosyl-(1->4)-beta-D-glucosyl-(1<->1')-ceramide + GDP-beta-L-fucose = alpha-N-glycoloylneuraminosyl-(2->3)-beta-D-galactosyl-(1->4)-N-acetyl-beta-D-glucosaminyl-(1->3)-beta-D-galactosyl-(1->4)-[alpha-L-fucosyl-(1->3)]-N-acetyl-beta-D-glucosaminyl-(1->3)-beta-D-galactosyl-(1->4)-beta-D-glucosyl-(1<->1')-ceramide + GDP + H(+) [RHEA:48388]
  beta-D-Gal-(1->4)-beta-D-GlcNAc-(1->3)-beta-D-Gal-(1->4)-D-Glc + GDP-beta-L-fucose = beta-D-Gal-(1->4)-[alpha-L-Fuc-(1->3)]-beta-D-GlcNAc-(1->3)-beta-D-Gal-(1->4)-D-Glc + GDP + H(+) [RHEA:77187]
  alpha-D-galactosyl-(1->3)-beta-D-galactosyl-(1->4)-N-acetyl-beta-D-glucosaminyl-(1->3)-beta-D-galactosyl-(1->4)-beta-D-glucosyl-(1<->1')-ceramide + GDP-beta-L-fucose = a neolactoside IV(3)-alpha-Gal,III(3)-alpha-Fuc-nLc4Cer + GDP + H(+) [RHEA:48380]
  an alpha-L-Fuc-(1->2)-beta-D-Gal-(1->4)-beta-D-GlcNAc derivative + GDP-beta-L-fucose = an alpha-L-Fuc-(1->2)-beta-D-Gal-(1->4)-[alpha-L-Fuc-(1->3)]-beta-D-GlcNAc derivative + GDP + H(+) [RHEA:77191]
Member: 4-galactosyl-N-acetylglucosaminide 3-alpha-L-fucosyltransferase (EC 2.4.1.152). Genes: FUT9 (A0A8C8H7Q4)
  an N-acetyl-alpha-neuraminyl-(2->3)-beta-D-galactosyl-(1->4)-N-acetyl-beta-D-glucosaminyl derivative + GDP-beta-L-fucose = an alpha-Neu5Ac-(2->3)-beta-D-Gal-(1->4)-[alpha-L-Fuc-(1->3)]-beta-D-GlcNAc derivative + GDP + H(+) [RHEA:56076]
  a beta-D-galactosyl-(1->4)-N-acetyl-beta-D-glucosaminyl derivative + GDP-beta-L-fucose = a beta-D-galactosyl-(1->4)-[alpha-L-fucosyl-(1->3)]-N-acetyl-beta-D-glucosaminyl derivative + GDP + H(+) [RHEA:14257]
  a neolactoside nLc4Cer + GDP-beta-L-fucose = a neolactoside III(3)-alpha-Fuc-nLc4Cer + GDP + H(+) [RHEA:48376]
  an alpha-Neu5Ac-(2->3)-beta-D-Gal-(1->4)-beta-D-GlcNAc-(1->3)-beta-D-Gal-(1->4)-beta-D-GlcNAc derivative + GDP-beta-L-fucose = an alpha-Neu5Ac-(2->3)-beta-D-Gal-(1->4)-beta-D-GlcNAc-(1->3)-beta-D-Gal-(1->4)-[alpha-L-Fuc-(1->3)]-beta-D-GlcNAc derivative + GDP + H(+) [RHEA:68044]
  beta-D-Gal-(1->4)-beta-D-GlcNAc-(1->3)-beta-D-Gal-(1->4)-D-Glc + GDP-beta-L-fucose = beta-D-Gal-(1->4)-[alpha-L-Fuc-(1->3)]-beta-D-GlcNAc-(1->3)-beta-D-Gal-(1->4)-D-Glc + GDP + H(+) [RHEA:77187]
  an alpha-L-Fuc-(1->2)-beta-D-Gal-(1->4)-beta-D-GlcNAc derivative + GDP-beta-L-fucose = an alpha-L-Fuc-(1->2)-beta-D-Gal-(1->4)-[alpha-L-Fuc-(1->3)]-beta-D-GlcNAc derivative + GDP + H(+) [RHEA:77191]
  alpha-N-glycoloylneuraminosyl-(2->3)-beta-D-galactosyl-(1->4)-N-acetyl-beta-D-glucosaminyl-(1->3)-beta-D-galactosyl-(1->4)-N-acetyl-beta-D-glucosaminyl-(1->3)-beta-D-galactosyl-(1->4)-beta-D-glucosyl-(1<->1')-ceramide + GDP-beta-L-fucose = alpha-N-glycoloylneuraminosyl-(2->3)-beta-D-galactosyl-(1->4)-N-acetyl-beta-D-glucosaminyl-(1->3)-beta-D-galactosyl-(1->4)-[alpha-L-fucosyl-(1->3)]-N-acetyl-beta-D-glucosaminyl-(1->3)-beta-D-galactosyl-(1->4)-beta-D-glucosyl-(1<->1')-ceramide + GDP + H(+) [RHEA:48388]
  alpha-D-galactosyl-(1->3)-beta-D-galactosyl-(1->4)-N-acetyl-beta-D-glucosaminyl-(1->3)-beta-D-galactosyl-(1->4)-beta-D-glucosyl-(1<->1')-ceramide + GDP-beta-L-fucose = a neolactoside IV(3)-alpha-Gal,III(3)-alpha-Fuc-nLc4Cer + GDP + H(+) [RHEA:48380]
Member: 4-galactosyl-N-acetylglucosaminide 3-alpha-L-fucosyltransferase (EC 2.4.1.152). Genes: FUT9 (A0A8C8C1F4)
  an N-acetyl-alpha-neuraminyl-(2->3)-beta-D-galactosyl-(1->4)-N-acetyl-beta-D-glucosaminyl derivative + GDP-beta-L-fucose = an alpha-Neu5Ac-(2->3)-beta-D-Gal-(1->4)-[alpha-L-Fuc-(1->3)]-beta-D-GlcNAc derivative + GDP + H(+) [RHEA:56076]
  a beta-D-galactosyl-(1->4)-N-acetyl-beta-D-glucosaminyl derivative + GDP-beta-L-fucose = a beta-D-galactosyl-(1->4)-[alpha-L-fucosyl-(1->3)]-N-acetyl-beta-D-glucosaminyl derivative + GDP + H(+) [RHEA:14257]
  an alpha-Neu5Ac-(2->3)-beta-D-Gal-(1->4)-beta-D-GlcNAc-(1->3)-beta-D-Gal-(1->4)-beta-D-GlcNAc derivative + GDP-beta-L-fucose = an alpha-Neu5Ac-(2->3)-beta-D-Gal-(1->4)-beta-D-GlcNAc-(1->3)-beta-D-Gal-(1->4)-[alpha-L-Fuc-(1->3)]-beta-D-GlcNAc derivative + GDP + H(+) [RHEA:68044]
  a neolactoside nLc4Cer + GDP-beta-L-fucose = a neolactoside III(3)-alpha-Fuc-nLc4Cer + GDP + H(+) [RHEA:48376]
  alpha-D-galactosyl-(1->3)-beta-D-galactosyl-(1->4)-N-acetyl-beta-D-glucosaminyl-(1->3)-beta-D-galactosyl-(1->4)-beta-D-glucosyl-(1<->1')-ceramide + GDP-beta-L-fucose = a neolactoside IV(3)-alpha-Gal,III(3)-alpha-Fuc-nLc4Cer + GDP + H(+) [RHEA:48380]
  alpha-N-glycoloylneuraminosyl-(2->3)-beta-D-galactosyl-(1->4)-N-acetyl-beta-D-glucosaminyl-(1->3)-beta-D-galactosyl-(1->4)-N-acetyl-beta-D-glucosaminyl-(1->3)-beta-D-galactosyl-(1->4)-beta-D-glucosyl-(1<->1')-ceramide + GDP-beta-L-fucose = alpha-N-glycoloylneuraminosyl-(2->3)-beta-D-galactosyl-(1->4)-N-acetyl-beta-D-glucosaminyl-(1->3)-beta-D-galactosyl-(1->4)-[alpha-L-fucosyl-(1->3)]-N-acetyl-beta-D-glucosaminyl-(1->3)-beta-D-galactosyl-(1->4)-beta-D-glucosyl-(1<->1')-ceramide + GDP + H(+) [RHEA:48388]
  an alpha-L-Fuc-(1->2)-beta-D-Gal-(1->4)-beta-D-GlcNAc derivative + GDP-beta-L-fucose = an alpha-L-Fuc-(1->2)-beta-D-Gal-(1->4)-[alpha-L-Fuc-(1->3)]-beta-D-GlcNAc derivative + GDP + H(+) [RHEA:77191]
  beta-D-Gal-(1->4)-beta-D-GlcNAc-(1->3)-beta-D-Gal-(1->4)-D-Glc + GDP-beta-L-fucose = beta-D-Gal-(1->4)-[alpha-L-Fuc-(1->3)]-beta-D-GlcNAc-(1->3)-beta-D-Gal-(1->4)-D-Glc + GDP + H(+) [RHEA:77187]
Member: 4-galactosyl-N-acetylglucosaminide 3-alpha-L-fucosyltransferase (EC 2.4.1.152). Genes: FUT9 (A0A8C8D178)
  an N-acetyl-alpha-neuraminyl-(2->3)-beta-D-galactosyl-(1->4)-N-acetyl-beta-D-glucosaminyl derivative + GDP-beta-L-fucose = an alpha-Neu5Ac-(2->3)-beta-D-Gal-(1->4)-[alpha-L-Fuc-(1->3)]-beta-D-GlcNAc derivative + GDP + H(+) [RHEA:56076]
  a beta-D-galactosyl-(1->4)-N-acetyl-beta-D-glucosaminyl derivative + GDP-beta-L-fucose = a beta-D-galactosyl-(1->4)-[alpha-L-fucosyl-(1->3)]-N-acetyl-beta-D-glucosaminyl derivative + GDP + H(+) [RHEA:14257]
  an alpha-Neu5Ac-(2->3)-beta-D-Gal-(1->4)-beta-D-GlcNAc-(1->3)-beta-D-Gal-(1->4)-beta-D-GlcNAc derivative + GDP-beta-L-fucose = an alpha-Neu5Ac-(2->3)-beta-D-Gal-(1->4)-beta-D-GlcNAc-(1->3)-beta-D-Gal-(1->4)-[alpha-L-Fuc-(1->3)]-beta-D-GlcNAc derivative + GDP + H(+) [RHEA:68044]
  a neolactoside nLc4Cer + GDP-beta-L-fucose = a neolactoside III(3)-alpha-Fuc-nLc4Cer + GDP + H(+) [RHEA:48376]
  alpha-N-glycoloylneuraminosyl-(2->3)-beta-D-galactosyl-(1->4)-N-acetyl-beta-D-glucosaminyl-(1->3)-beta-D-galactosyl-(1->4)-N-acetyl-beta-D-glucosaminyl-(1->3)-beta-D-galactosyl-(1->4)-beta-D-glucosyl-(1<->1')-ceramide + GDP-beta-L-fucose = alpha-N-glycoloylneuraminosyl-(2->3)-beta-D-galactosyl-(1->4)-N-acetyl-beta-D-glucosaminyl-(1->3)-beta-D-galactosyl-(1->4)-[alpha-L-fucosyl-(1->3)]-N-acetyl-beta-D-glucosaminyl-(1->3)-beta-D-galactosyl-(1->4)-beta-D-glucosyl-(1<->1')-ceramide + GDP + H(+) [RHEA:48388]
  alpha-D-galactosyl-(1->3)-beta-D-galactosyl-(1->4)-N-acetyl-beta-D-glucosaminyl-(1->3)-beta-D-galactosyl-(1->4)-beta-D-glucosyl-(1<->1')-ceramide + GDP-beta-L-fucose = a neolactoside IV(3)-alpha-Gal,III(3)-alpha-Fuc-nLc4Cer + GDP + H(+) [RHEA:48380]
  an alpha-L-Fuc-(1->2)-beta-D-Gal-(1->4)-beta-D-GlcNAc derivative + GDP-beta-L-fucose = an alpha-L-Fuc-(1->2)-beta-D-Gal-(1->4)-[alpha-L-Fuc-(1->3)]-beta-D-GlcNAc derivative + GDP + H(+) [RHEA:77191]
  beta-D-Gal-(1->4)-beta-D-GlcNAc-(1->3)-beta-D-Gal-(1->4)-D-Glc + GDP-beta-L-fucose = beta-D-Gal-(1->4)-[alpha-L-Fuc-(1->3)]-beta-D-GlcNAc-(1->3)-beta-D-Gal-(1->4)-D-Glc + GDP + H(+) [RHEA:77187]
Member: 4-galactosyl-N-acetylglucosaminide 3-alpha-L-fucosyltransferase (EC 2.4.1.152). Genes: LOC112263440 (A0A8C8JBI3)
  an N-acetyl-alpha-neuraminyl-(2->3)-beta-D-galactosyl-(1->4)-N-acetyl-beta-D-glucosaminyl derivative + GDP-beta-L-fucose = an alpha-Neu5Ac-(2->3)-beta-D-Gal-(1->4)-[alpha-L-Fuc-(1->3)]-beta-D-GlcNAc derivative + GDP + H(+) [RHEA:56076]
  a beta-D-galactosyl-(1->4)-N-acetyl-beta-D-glucosaminyl derivative + GDP-beta-L-fucose = a beta-D-galactosyl-(1->4)-[alpha-L-fucosyl-(1->3)]-N-acetyl-beta-D-glucosaminyl derivative + GDP + H(+) [RHEA:14257]
  an alpha-Neu5Ac-(2->3)-beta-D-Gal-(1->4)-beta-D-GlcNAc-(1->3)-beta-D-Gal-(1->4)-beta-D-GlcNAc derivative + GDP-beta-L-fucose = an alpha-Neu5Ac-(2->3)-beta-D-Gal-(1->4)-beta-D-GlcNAc-(1->3)-beta-D-Gal-(1->4)-[alpha-L-Fuc-(1->3)]-beta-D-GlcNAc derivative + GDP + H(+) [RHEA:68044]
  a neolactoside nLc4Cer + GDP-beta-L-fucose = a neolactoside III(3)-alpha-Fuc-nLc4Cer + GDP + H(+) [RHEA:48376]
  an alpha-L-Fuc-(1->2)-beta-D-Gal-(1->4)-beta-D-GlcNAc derivative + GDP-beta-L-fucose = an alpha-L-Fuc-(1->2)-beta-D-Gal-(1->4)-[alpha-L-Fuc-(1->3)]-beta-D-GlcNAc derivative + GDP + H(+) [RHEA:77191]
  beta-D-Gal-(1->4)-beta-D-GlcNAc-(1->3)-beta-D-Gal-(1->4)-D-Glc + GDP-beta-L-fucose = beta-D-Gal-(1->4)-[alpha-L-Fuc-(1->3)]-beta-D-GlcNAc-(1->3)-beta-D-Gal-(1->4)-D-Glc + GDP + H(+) [RHEA:77187]
  alpha-D-galactosyl-(1->3)-beta-D-galactosyl-(1->4)-N-acetyl-beta-D-glucosaminyl-(1->3)-beta-D-galactosyl-(1->4)-beta-D-glucosyl-(1<->1')-ceramide + GDP-beta-L-fucose = a neolactoside IV(3)-alpha-Gal,III(3)-alpha-Fuc-nLc4Cer + GDP + H(+) [RHEA:48380]
  alpha-N-glycoloylneuraminosyl-(2->3)-beta-D-galactosyl-(1->4)-N-acetyl-beta-D-glucosaminyl-(1->3)-beta-D-galactosyl-(1->4)-N-acetyl-beta-D-glucosaminyl-(1->3)-beta-D-galactosyl-(1->4)-beta-D-glucosyl-(1<->1')-ceramide + GDP-beta-L-fucose = alpha-N-glycoloylneuraminosyl-(2->3)-beta-D-galactosyl-(1->4)-N-acetyl-beta-D-glucosaminyl-(1->3)-beta-D-galactosyl-(1->4)-[alpha-L-fucosyl-(1->3)]-N-acetyl-beta-D-glucosaminyl-(1->3)-beta-D-galactosyl-(1->4)-beta-D-glucosyl-(1<->1')-ceramide + GDP + H(+) [RHEA:48388]
Member: 4-galactosyl-N-acetylglucosaminide 3-alpha-L-fucosyltransferase (EC 2.4.1.152). Genes: FUT4 (A0A8C8F2X5)
  an N-acetyl-alpha-neuraminyl-(2->3)-beta-D-galactosyl-(1->4)-N-acetyl-beta-D-glucosaminyl derivative + GDP-beta-L-fucose = an alpha-Neu5Ac-(2->3)-beta-D-Gal-(1->4)-[alpha-L-Fuc-(1->3)]-beta-D-GlcNAc derivative + GDP + H(+) [RHEA:56076]
  a beta-D-galactosyl-(1->4)-N-acetyl-beta-D-glucosaminyl derivative + GDP-beta-L-fucose = a beta-D-galactosyl-(1->4)-[alpha-L-fucosyl-(1->3)]-N-acetyl-beta-D-glucosaminyl derivative + GDP + H(+) [RHEA:14257]
  an alpha-Neu5Ac-(2->3)-beta-D-Gal-(1->4)-beta-D-GlcNAc-(1->3)-beta-D-Gal-(1->4)-beta-D-GlcNAc derivative + GDP-beta-L-fucose = an alpha-Neu5Ac-(2->3)-beta-D-Gal-(1->4)-beta-D-GlcNAc-(1->3)-beta-D-Gal-(1->4)-[alpha-L-Fuc-(1->3)]-beta-D-GlcNAc derivative + GDP + H(+) [RHEA:68044]
  an alpha-Neu5Ac-(2->3)-beta-D-Gal-(1->4)-beta-D-GlcNAc6S derivative + GDP-beta-L-fucose = an alpha-Neu5Ac-(2->3)-beta-D-Gal-(1->4)-[alpha-L-Fuc-(1->3)]-beta-D-GlcNAc6S derivative + GDP + H(+) [RHEA:62004]
Member. Genes: UGGT1 (A0A8C8GBA9), UGGT2 (A0A8C8GQ02)
  N(4)-(alpha-D-Man-(1->2)-alpha-D-Man-(1->2)-alpha-D-Man-(1->3)-[alpha-D-Man-(1->2)-alpha-D-Man-(1->3)-[alpha-D-Man-(1->2)-alpha-D-Man-(1->6)]-alpha-D-Man-(1->6)]-beta-D-Man-(1->4)-beta-D-GlcNAc-(1->4)-beta-D-GlcNAc)-L-asparaginyl-[protein] (N-glucan mannose isomer 9A1,2,3B1,2,3) + UDP-alpha-D-glucose = N(4)-(alpha-D-Glc-(1->3)-alpha-D-Man-(1->2)-alpha-D-Man-(1->2)-alpha-D-Man-(1->3)-[alpha-D-Man-(1->2)-alpha-D-Man-(1->3)-[alpha-D-Man-(1->2)-alpha-D-Man-(1->6)]-alpha-D-Man-(1->6)]-beta-D-Man-(1->4)-beta-D-GlcNAc-(1->4)-beta-D-GlcNAc)-L-asparaginyl-[protein] + UDP + H(+) [RHEA:61304]
Member: peptide-O-fucosyltransferase (EC 2.4.1.221). Genes: POFUT1 (A0A8C8CVC1)
  L-seryl-[protein] + GDP-beta-L-fucose = 3-O-(alpha-L-fucosyl)-L-seryl-[protein] + GDP + H(+) [RHEA:63644]
  L-threonyl-[protein] + GDP-beta-L-fucose = 3-O-(alpha-L-fucosyl)-L-threonyl-[protein] + GDP + H(+) [RHEA:70491]
Member: peptide-O-fucosyltransferase (EC 2.4.1.221). Genes: FUT10 (A0A8C8HIK4)
  L-threonyl-[protein] + GDP-beta-L-fucose = 3-O-(alpha-L-fucosyl)-L-threonyl-[protein] + GDP + H(+) [RHEA:70491]
  L-seryl-[protein] + GDP-beta-L-fucose = 3-O-(alpha-L-fucosyl)-L-seryl-[protein] + GDP + H(+) [RHEA:63644]
Member: polyprenal reductase (EC 1.3.1.94); 3-oxo-5alpha-steroid 4-dehydrogenase (NADP(+)) (EC 1.3.1.22). Genes: ENSOTSG00005026892.2 (A0A8C8GSZ2)
  a di-trans,poly-cis-dolichal + NADP(+) = a di-trans,poly-cis-polyprenal + NADPH + H(+) [RHEA:80727]
  17beta-hydroxy-5alpha-androstan-3-one + NADP(+) = testosterone + NADPH + H(+) [RHEA:50820]
  androst-4-ene-3,17-dione + NADPH + H(+) = 5alpha-androstan-3,17-dione + NADP(+) [RHEA:50816]
  a 3-oxo-5alpha-steroid + NADP(+) = a 3-oxo-Delta(4)-steroid + NADPH + H(+) [RHEA:54384]
Other members. Genes: OSTC (A0A8C8BVP7), GALNT12 (A0A8C8C3J1), LOC112238394 (A0A8C8C6P7), LOC112264345 (A0A8C8CAD2), LOC112229508 (A0A8C8CDH1), MGAT2 (A0A8C8CGJ5), LOC112221234 (A0A8C8CMX5), ENSOTSG00005004107.2 (A0A8C8CPD3), CYP17A1 (A0A8C8CPE0), LOC112214212 (A0A8C8CPE3), ENSOTSG00005068049.1 (A0A8C8CPP7), GALNT3 (A0A8C8CRX1), galnt7 (A0A8C8CT40), GALNT17 (A0A8C8CT84), LOC112231848 (A0A8C8CTQ7), TMTC1 (A0A8C8CXW5), ARL9 (A0A8C8CZ45), DDOST (A0A8C8D457), GALNT15 (A0A8C8DAG6), LOC112214213 (A0A8C8EN21), RPN2 (A0A8C8EW18), alg9 (A0A8C8EZS2), DPM2 (A0A8C8F1C9), RPN1 (A0A8C8FCB5), LOC112263673 (A0A8C8FGT0), TUSC3 (A0A8C8FJU1), ALG8 (A0A8C8FSN5), TMTC3 (A0A8C8FUT3), LOC112235946 (A0A8C8GC18), dpm2 (A0A8C8GMV3), GALNT18 (A0A8C8GPL1), MAGT1 (A0A8C8GQW2), GALNT2 (A0A8C8GTH0), GALNT5 (A0A8C8H401), GALNT9 (A0A8C8H5L3), tmtc2b (A0A8C8HR20), B4GALT1 (A0A8C8HZZ4), ACOT8 (A0A8C8I558), LOC112218777 (A0A8C8IDY5), LOC112218776 (A0A8C8IJN4), LOC112219013 (A0A8C8ILX7), GALNT13 (A0A8C8IQ49), GALNT11 (A0A8C8JG97), TMTC4 (A0A8C8K781), B4GALT6 (A0A8C8KAG1), LOC112218759 (A0A8C8M8X3)

Pathway: protein glycosylation (protein modification) in Oncorhynchus tshawytscha.
